EMBL GEMs Amycolatopsis taiwanensis DSM 45107: Valine, leucine and isoleucine degradation
Organism: Amycolatopsis taiwanensis DSM 45107
5 reactions and 4 genes.
The model file names no subsystems; reactions are grouped by the subsystem or pathway that their identifiers have in BiGG, VMH, KEGG or MetaCyc, so a group may be only a fragment of its pathway.

1. 3-hydroxyacyl-CoA dehydratase (3-hydroxyisobutyryl-CoA) (mitochondria), EC 4.2.1.17
   H2O + 2-Methylprop-2-enoyl-CoA -> (S)-3-Hydroxyisobutyryl-CoA  (cytosol)

2. 2 Methylprop 2 enoyl CoA  2 Methylbut 2 enoyl CoA, EC 4.2.1.17
   H2O + Trans-2-Methylbut-2-enoyl-CoA <-> (S)-3-Hydroxy-2-methylbutyryl-CoA  (cytosol)
   Genes: WP_027940547.1 or WP_027947341.1

3. 3 hydroxyacyl CoA dehydrogenase  2 Methylacetoacetyl CoA, EC 1.1.1.35
   NAD+ + (S)-3-Hydroxy-2-methylbutyryl-CoA <-> H+ + NADH + 2-Methyl-3-acetoacetyl-CoA  (cytosol)

4. 2-Methylacetyl-CoA thiolase, EC 2.3.1.9
   CoA + 2-Methyl-3-acetoacetyl-CoA -> Acetyl-CoA + Propanoyl-CoA  (cytosol)
   Genes: WP_027943033.1 or WP_027944930.1

5. 2-oxoisovalerate dehydrogenase (acylating; 3-methyl-2-oxopentanoate), EC 1.2.1.25
   (S)-3-Methyl-2-oxopentanoate + CoA + NAD+ -> CO2 + NADH + 2-Methylbutanoyl-CoA  (cytosol)

Genes: WP_027940547.1, WP_027947341.1, WP_027943033.1, WP_027944930.1